Purine metabolism in Faecalibacillus intestinalis
Subsystem of 1982626.4 (emmamglass/ProbioticsAndWomensHealth), a genome-scale metabolic model of Faecalibacillus intestinalis. It holds 74 reactions and 81 genes.
The model file names no subsystems; reactions are grouped by the subsystem or pathway that their identifiers have in BiGG, VMH, KEGG or MetaCyc, so a group may be only a fragment of its pathway.
Gene identifiers with a prefix, such as aoe:Clos_0452, appear to be sequence matches in KEGG and can belong to other species.

reaction | equation | compartment | EC | gene rule | PMID
rxn05232_c: 2'-Deoxyadenosine 5'-Triphosphate:Oxydized-Thioredoxin 2'-Oxidoreductase | ATP + trdrd <=> dATP + H2O + trdox | cytosol | 1.17.4.2 | aoe:Clos_0452 | -
rxn35439_c: dATP:pyruvate 2-O-phosphotransferase | Phosphoenolpyruvate + H+ + dADP <=> Pyruvate + dATP | cytosol | 2.7.1.40 | erm:EYR00_04945 or erm:EYR00_05125 | -
rxn35442_c: GTP:pyruvate 2-O-phosphotransferase | GDP + Phosphoenolpyruvate + H+ <=> Pyruvate + GTP | cytosol | 2.7.1.40 | erm:EYR00_04945 or erm:EYR00_05125 | -
rxn35430_c: dATP:pyruvate O2-phosphotransferase | Phosphoenolpyruvate + H+ + dGDP <=> Pyruvate + dGTP | cytosol | 2.7.1.40 | erm:EYR00_04945 or erm:EYR00_05125 | -
rxn05234_c: 2'-Deoxyguanosine 5'-Triphosphate:Oxydized-Thioredoxin 2'-Oxidoreductase | GTP + trdrd <=> dGTP + H2O + trdox | cytosol | 1.17.4.2 | aoe:Clos_0452 | -
rxn01352_c: dGTP triphosphohydrolase | H2O + dGTP <=> Deoxyguanosine + Triphosphate + H+ | cytosol | 3.1.5.1 | erm:EYR00_05380 or erm:EYR00_09870 | -
rxn32974_c: 2'-Deoxyguanosine 5'-triphosphate diphosphohydrolase | H2O + dGTP => PPi + 2 H+ + dGMP | cytosol | 3.6.1.-, 3.6.1.19 | erm:EYR00_11515 or ntr:B0W44_04475 | -
rxn32939_c: Dgmp Phosphotransferase | dGMP + ATP + H+ <=> dGDP + ADP | cytosol | 2.7.4.12, 2.7.4.8 | erm:EYR00_03845 | -
rxn30429_c: 2'-Deoxyguanosine 5'-diphosphate:oxidized-thioredoxin | GDP + trdrd <=> H2O + dGDP + trdox | cytosol | 1.17.4.1 | pzi:CWO85_01355 or ddl:Desdi_0256 or saf:SULAZ_0115 | -
rxn30428_c: 2'-Deoxyadenosine 5'-diphosphate:oxidized-thioredoxin | ADP + trdrd <=> H2O + dADP + trdox | cytosol | 1.17.4.1 | pzi:CWO85_01355 or ddl:Desdi_0256 or saf:SULAZ_0115 | -
rxn32473_c: Atp:Damp Phosphotransferase | dAMP + ATP + H+ <=> dADP + ADP | cytosol | 2.7.4.11, 2.7.4.3 | erm:EYR00_13845 or psyt:DSAG12_00749 | -
rxn32378_c: 2'-Deoxyguanosine 5'-monophosphate phosphohydrolase | H2O + dGMP => Phosphate + Deoxyguanosine | cytosol | 3.1.3.5 | pste:PSTEL_07250 or ibu:IB211_02952c | -
rxn02518_c: 2'-Deoxyinosine-5'-triphosphate pyrophosphohydrolase | dITP + H2O => dIMP + PPi + 2 H+ | cytosol | 3.6.1.-, 3.6.1.19 | erm:EYR00_11515 or ntr:B0W44_04475 | -
rxn33568_c: GTP diphosphohydrolase (diphosphate-forming) | H2O + GTP => PPi + 2 H+ + GMP | cytosol | 3.6.1.19, 3.6.1.8 | erm:EYR00_11515 or ntr:B0W44_04475 | -
rxn32176_c: Guanylate Kinase | GMP + ATP + H+ <=> GDP + ADP | cytosol | 2.7.4.8 | erm:EYR00_03845 | -
rxn30908_c: 5'-AMP nucleotidase | H2O + GMP <=> Guanosine + Phosphate | cytosol | 3.1.3.5 | pste:PSTEL_07250 or ibu:IB211_02952c | -
rxn32148_c: Inosine 5'-triphosphate pyrophosphohydrolase | ITP + H2O => IMP + PPi + 2 H+ | cytosol | 3.6.1.-, 3.6.1.19, 3.6.1.8 | erm:EYR00_11515 or ntr:B0W44_04475 | -
rxn30907_c: 5'-AMP nucleotidase | H2O + IMP <=> Inosine + Phosphate | cytosol | 3.1.3.5, 3.1.3.99 | pste:PSTEL_07250 or ibu:IB211_02952c | -
rxn27686_c: ADENYLOSUCCINATE-SYNTHASE-RXN | GTP + L-Aspartate + IMP => Phosphate + GDP + 2 H+ + Adenylosuccinate | cytosol | 6.3.4.4 | erm:EYR00_08210 | -
rxn27708_c: 6-N-(1,2-dicarboxyethyl)AMP AMP-lyase | Adenylosuccinate <=> AMP + Fumarate | cytosol | 4.3.2.2 | erm:EYR00_08355 | -
rxn35698_c: 6-N-(1,2-Dicarboxyethyl)Amp Amp-Lyase | SAICAR <=> Fumarate + AICAR | cytosol | 4.3.2.2 | erm:EYR00_08355 | -
rxn27692_c: 10-Formyltetrahydrofolate:5'-phosphoribosyl-5-amino-4- | 10-Formyltetrahydrofolate + AICAR <=> FAICAR + Tetrahydrofolate | cytosol | 2.1.2.3 | erm:EYR00_08370 | -
rxn32750_c: Phosphoribosylglycinamide Formyltransferase | 10-Formyltetrahydrofolate + GAR <=> H+ + Tetrahydrofolate + N-Formyl-GAR | cytosol | 2.1.2.2 | erm:EYR00_08375 | -
rxn32174_c: Phosphoribosylformylglycinamidine Synthase | H2O + ATP + L-Glutamine + N-Formyl-GAR => ADP + Phosphate + L-Glutamate + H+ + 5'-Phosphoribosylformylglycinamidine | cytosol | 6.3.5.3 | hco:LOKO_01542 or erm:EYR00_08360 | -
rxn32851_c: Phosphoribosylformylglycinamidine Cyclo-Ligase | 5'-Phosphoribosylformylglycinamidine + ATP <=> AIR + ADP + Phosphate + H+ | cytosol | 6.3.3.1 | erm:EYR00_08380 or bpro:PMF13cell1_05378 or clt:CM240_2724 or erm:EYR00_11420 | -
rxn30710_c: IMP 1,2-hydrolase (decyclizing) | FAICAR => H2O + IMP | cytosol | 2.1.2.3, 3.5.4.10 | erm:EYR00_08370 | -
rxn27944_c: IMP dehydrogenase | H2O + NAD + IMP <=> NADH + H+ + XMP | cytosol | 1.1.1.205 | erm:EYR00_05310 | -
rxn33762_c: Xanthosine 5'-Phosphate Phosphohydrolase | H2O + XMP => Xanthosine + Phosphate | cytosol | 3.1.3.5 | pste:PSTEL_07250 or ibu:IB211_02952c | -
rxn27919_c: Gmp Synthetase | ATP + NH3 + XMP => PPi + AMP + 3 H+ + GMP | cytosol | 6.3.4.1, 6.3.5.2 | erm:EYR00_08205 | -
rxn38134_c: GMP synthase | H2O + ATP + L-Glutamine + XMP => PPi + AMP + L-Glutamate + 3 H+ + GMP | cytosol | 6.3.5.2 | erm:EYR00_08205 | -
rxn33490_c: Sulfate Adenylyltransferase | PPi + APS => Sulfate + ATP | cytosol | 2.7.7.4 | brk:CWS35_01960 or ctyk:CTK_C12920 or asla:NCTC11923_02330 or ipo:Ilyop_2848 or brq:CIT40_27720 or nde:NIDE0411 or siw:GH266_22315 | -
rxn27688_c: Adenylylsulfate Kinase | ATP + APS <=> ADP + 3-phosphoadenylylsulfate + H+ | cytosol | 2.7.1.25 | brk:CWS35_01960 or ctyk:CTK_C12920 or ipo:Ilyop_2848 or brq:CIT40_27720 or nde:NIDE0411 or siw:GH266_22315 | -
rxn15018_c: Amp Phosphoribohydrolase | H2O + AMP <=> alpha-D-Ribose 5-phosphate + Adenine | cytosol | 3.2.2.4 | kpd:CW740_05120 | -
rxn38024_c: ADENPRIBOSYLTRAN-RXN | PRPP + Adenine => PPi + AMP + H+ | cytosol | 2.4.2.7, 2.4.2.8 | erm:EYR00_07110 or syf:Synpcc7942_2454 | -
rxn30188_c: Purine Nucleoside Phosphorylase | Phosphate + Adenosine <=> Adenine + Ribose 1-phosphate | cytosol | 2.4.2.1 | erm:EYR00_12345 | -
rxn01859_c: Deoxyadenosine:orthophosphate ribosyltransferase | Adenine + deoxyribose-1-phosphate => Phosphate + Deoxyadenosine | cytosol | 2.4.2.1 | erm:EYR00_12345 | -
rxn01358_c: Inosine:Phosphate Alpha-D-Ribosyltransferase | HYXN + Ribose 1-phosphate => Phosphate + Inosine | cytosol | 2.4.2.1, 2.4.2.15 | erm:EYR00_12345 | -
rxn33382_c: Xanthosine:Orthophosphate Ribosyltransferase | XAN + Ribose 1-phosphate => Phosphate + Xanthosine | cytosol | 2.4.2.-, 2.4.2.1 | erm:EYR00_12345 | -
rxn30189_c: Purine Nucleoside Phosphorylase | Guanine + Ribose 1-phosphate => Phosphate + Guanosine | cytosol | 2.4.2.1, 2.4.2.15 | erm:EYR00_12345 | -
rxn33193_c: Gtp Diphosphokinase | ATP + GTP <=> Guanosine 5'-triphosphate,3'-diphosphate + AMP + 2 H+ | cytosol | 2.7.6.5 | erm:EYR00_07115 or erm:EYR00_15105 | -
rxn33412_c: Guanosine-5'-Triphosphate,3'-Diphosphate Pyrophosphatase | H2O + Guanosine 5'-triphosphate,3'-diphosphate => Phosphate + H+ + Guanosine 3',5'-bis(diphosphate) | cytosol | 3.6.1.11, 3.6.1.40 | tav:G4V39_10830 or tid:Thein_0147 | -
rxn33062_c: Guanosine-3',5'-bis(diphosphate) 3'-pyrophosphohydrolase | Guanosine 3',5'-bis(diphosphate) + H2O => PPi + GDP | cytosol | 3.1.7.2 | erm:EYR00_07115 | -
rxn38233_c: 3.6.4.9-RXN | H2O + ATP => ADP + Phosphate + H+ | cytosol | 3.6.1.15, 3.6.1.3, 3.6.1.5 | saf:SULAZ_1426 or awo:Awo_c23980 or meye:TL18_03960 or acac:EYQ97_08600 or aaxa:NCTC10138_00241 or rus:RBI_II00196 or spoa:EQM13_00950 or dvl:Dvul_0060 | -
rxn32969_c: Hypoxanthine Phosphoribosyltransferase | HYXN + PRPP => PPi + H+ + IMP | cytosol | 2.4.2.8 | erm:EYR00_01560 | -
rxn32386_c: Diphosphate 5-Phospho-Alpha-D-Ribosyltransferase | PRPP + Guanine => PPi + H+ + GMP | cytosol | 2.4.2.22, 2.4.2.7, 2.4.2.8 | erm:EYR00_01560 or erm:EYR00_07110 or erm:EYR00_07255 or syf:Synpcc7942_2454 | -
rxn35431_c: APS:ATP adenylyltransferase | ATP + APS => Sulfate + H+ + AppppA | cytosol | 2.7.7.53 | acto:C3V41_07755 | -
rxn35438_c: Bis(5'-Nucleosyl)-Tetraphosphatase (Symmetrical) | AppppA + H2O <=> 2 ADP | cytosol | 3.6.1.41 | gap:GAPWK_2319 or coo:CCU_09870 | -
rxn00133_c: P1,P4-Bis(5'-Adenosyl)-Tetraphosphate Adenylohydrolase | H2O + AppppA <=> ATP + AMP + H+ | cytosol | 3.6.1.17, 3.6.1.61 | pyw:PYWP30_01139 | -
rxn35428_c: ADP:ATP adenylyltransferase | ATP + ADP => Phosphate + H+ + AppppA | cytosol | 2.7.7.53 | acto:C3V41_07755 | -
rxn03039_c: 1-(5'-Phosphoribosyl)-5-Amino-4-Imidazolecarboxamide:Pyrophosphate Phosphoribosyltransferase | 5-Amino-4-imidazolecarboxyamide + PRPP => AICAR + PPi + H+ | cytosol | 2.4.2.7 | erm:EYR00_07110 or syf:Synpcc7942_2454 | -
rxn35429_c: Adenylate Cyclase, Nucleus | ATP => PPi + H+ + cAMP | cytosol | 4.6.1.1 | rhl:LPU83_pLPU83d0820 or rga:RGR602_CH00817 or lfs:HFV01_24045 or mtun:MTUNDRAET4_3141 or dba:Dbac_0632 or bof:FQV39_14950 or arp:NIES39_E02730 or ter:Tery_3412 or rrs:RoseRS_2694 or aba:Acid345_2395 or len:LEP3755_10520 or dwd:DSCW_13720 | -
rxn35432_c: Adenosine 3',5'-Phosphate 5'-Nucleotidohydrolase, Nucleus | cAMP + H2O => AMP + H+ | cytosol | 3.1.4.17, 3.1.4.53 | mmil:sm9_0626 or ccoh:SAMEA4530647_0482 or fsy:FsymDg_3445 | -
rxn35443_c: Guanylate Cyclase, Nucleus | GTP => cGMP + PPi + H+ | cytosol | 4.6.1.1, 4.6.1.2 | rhl:LPU83_pLPU83d0820 or rga:RGR602_CH00817 or lfs:HFV01_24045 or mtun:MTUNDRAET4_3141 or dba:Dbac_0632 or bof:FQV39_14950 or arp:NIES39_E02730 or ter:Tery_3412 or rrs:RoseRS_2694 or aba:Acid345_2395 or len:LEP3755_10520 or dwd:DSCW_13720 | -
rxn27685_c: Adenylokinase | ATP + AMP + H+ <=> 2 ADP | cytosol | 2.7.4.3 | erm:EYR00_13845 or psyt:DSAG12_00749 | -
rxn31973_c: 5'-Nucleotidase | H2O + AMP => Phosphate + Adenosine | cytosol | 3.1.3.5 | pste:PSTEL_07250 or ibu:IB211_02952c | -
rxn33474_c: 2'-Deoxyadenosine 5'-monophosphate phosphohydrolase | H2O + dAMP => Deoxyadenosine + Phosphate | cytosol | 3.1.3.5 | pste:PSTEL_07250 or ibu:IB211_02952c | -
rxn02020_c: P1,P4-Bis(5'-nucleosyl)-tetraphosphate nucleotidohydrolase | XppppX + H2O => H+ + XMP + XTP | cytosol | 3.6.1.17 | pyw:PYWP30_01139 | -
rxn01962_c: XTP pyrophosphohydrolase | XTP + H2O => XMP + PPi + 2 H+ | cytosol | 3.6.1.-, 3.6.1.19, 3.6.1.66 | erm:EYR00_11515 or ntr:B0W44_04475 | -
rxn32324_c: Bis(5'-Nucleosyl)-Tetraphosphatase (Asymmetrical) | GppppG + H2O => GTP + H+ + GMP | cytosol | 3.6.1.17 | pyw:PYWP30_01139 | -
rxn05115_c: 5-carboxyamino-1-(5-phospho-D-ribosyl)imidazole carboxymutase | 5'-Phosphoribosyl-4-carboxy-5-aminoimidazole => 5-phosphoribosyl-5-carboxyaminoimidazole + H+ | cytosol | 5.4.99.18 | coo:CCU_29090 or erm:EYR00_08390 | -
rxn01446_c: Deoxyguanosine:orthophosphate ribosyltransferase | Guanine + deoxyribose-1-phosphate => Phosphate + Deoxyguanosine | cytosol | 2.4.2.1, 2.4.2.4 | erm:EYR00_12345 | -
rxn01985_c: Deoxyinosine:orthophosphate ribosyltransferase | HYXN + deoxyribose-1-phosphate => Deoxyinosine + Phosphate | cytosol | 2.4.2.1, 2.4.2.4 | erm:EYR00_12345 | -
rxn28100_c: Glutamine Ribosylpyrophosphate 5-Phosphate Amidotransferase | H2O + L-Glutamine + PRPP => PPi + L-Glutamate + H+ + 5-Phosphoribosylamine | cytosol | 2.4.2.14 | erm:EYR00_07710 or cbol:CGC65_12885 | -
rxn27916_c: Phosphoribosylglycinamide Synthetase | 5-Phosphoribosylamine + ATP + Glycine => ADP + Phosphate + H+ + GAR | cytosol | 6.3.4.13 | erm:EYR00_08365 or cac:CA_C1396 | -
rxn28560_c: Adp-Ribose Pyrophosphatase | ADPribose + H2O => AMP + 2 H+ + ribose-5-phosphate | cytosol | 3.6.1.-, 3.6.1.13, 3.6.1.21 | erm:EYR00_06765 | -
rxn19339_c: 2',3'-Cyclic GMP 3'-nucleotidohydrolase | 2',3'-Cyclic GMP + H2O <=> Gp + H+ | cytosol | 3.1.4.16 | ibu:IB211_02952c | -
rxn17765_c: 3'-nucleotidase (GMP) | H2O + Gp => Phosphate + Guanosine | cytosol | 3.1.3.6 | ibu:IB211_02952c | -
rxn19338_c: 2',3'-Cyclic AMP 3'-nucleotidohydrolase | 2',3'-Cyclic AMP + H2O <=> 3'-AMP + H+ | cytosol | 3.1.4.16 | ibu:IB211_02952c | -
rxn17763_c: 3'-Adenosine monophosphate phosphohydrolase | H2O + 3'-AMP => Phosphate + Adenosine | cytosol | 3.1.3.6 | ibu:IB211_02952c | -
rxn37546_c: Phosphoribosylaminoimidazole-Succinocarboxamide Synthetase | ATP + L-Aspartate + 5'-Phosphoribosyl-4-carboxy-5-aminoimidazole => ADP + Phosphate + 2 H+ + SAICAR | cytosol | 6.3.2.6 | erm:EYR00_08385 | -
rxn32917_c: Hypoxanthine:Nad+ Oxidoreductase | H2O + NAD + HYXN <=> NADH + H+ + XAN | cytosol | 1.17.1.4 | bsu:BSU32510 | -
rxn33365_c: Xmp:Pyrophosphate Phosphoribosyltransferase | XAN + PRPP => PPi + H+ + XMP | cytosol | 2.4.2.22, 2.4.2.8 | erm:EYR00_01560 or erm:EYR00_07255 | -
rxn31779_c: Xanthine Dehydrogenase | H2O + NAD + XAN <=> NADH + H+ + Urate | cytosol | 1.1.1.204, 1.17.1.4 | bsu:BSU32510 | -
rxn16356_c: Urate,Nadh:Oxygen Oxidoreductase (5-Hydroxyisourate Forming) | Urate + NADH + O2 + H+ => 5-Hydroxyisourate + H2O + NAD | cytosol | 1.14.13.113 | kgy:EHF36_08190 | -